Nitrate reduction (denitrification) in Rugamonas brunnea

Class: Nitrogen metabolism. Proteins placed by automatic annotation (unreviewed entries).

Sub-pathway: dinitrogen from nitrate
Step 2 of 4: nitrite reductase (NO-forming) (EC 1.7.2.1). Genes: nirK (H3H37_17440, A0A7W2ICS3)
  nitric oxide + Fe(III)-[cytochrome c] + H2O = Fe(II)-[cytochrome c] + nitrite + 2 H(+) [RHEA:15233]
